Pathway: Homologous recombination - Hymenobacter sp. PAMC 26628
KEGG pathway hyz03440
Organism: Hymenobacter sp. PAMC 26628 (Prokaryotes > Bacteria > Bacteroidota > Hymenobacter)
Genes are placed on KEGG's reference pathway by orthology. The organism may not use every step.
Class: Genetic Information Processing > Replication and repair

Homologous recombination (HR) is essential for the accurate repair of DNA double-strand breaks (DSBs), potentially lethal lesions. HR takes place in the late S-G2 phase of the cell cycle and involves the generation of a single-stranded region of DNA, followed by strand invasion, formation of a Holliday junction, DNA synthesis using the intact strand as a template, branch migration and resolution. It is investigated that RecA/Rad51 family proteins play a central role. The breast cancer susceptibility protein Brca2 and the RecQ helicase BLM (Bloom syndrome mutated) are tumor suppressors that maintain genome integrity, at least in part, through HR.

Genes:
  AXW84_21125: single-stranded-DNA-specific exonuclease RecJ [K07462; EC 3.1.-.-]
  AXW84_02615: single-stranded DNA-binding protein [K03111]
  AXW84_12035: hypothetical protein [K03111]
  AXW84_21065: DNA recombination protein RecF [K03629]
  AXW84_02925: DNA repair protein RecO [K03584]
  AXW84_05540: recombination protein RecR [K06187]
  AXW84_17370: DNA recombination/repair protein RecA [K03553]
  AXW84_20405: DNA polymerase I [K02335; EC 2.7.7.7]
  AXW84_18850: Holliday junction ATP-dependent DNA helicase RuvA [K03550]
  AXW84_17205: ATP-dependent DNA helicase RuvB [K03551; EC 5.6.2.4]
  AXW84_14625: crossover junction endodeoxyribonuclease RuvC [K01159; EC 3.1.21.10]
  AXW84_00345: hypothetical protein [K03655; EC 5.6.2.4]
  AXW84_02605: ATP-dependent DNA helicase RecG [K03655; EC 5.6.2.4]
  AXW84_15460: hypothetical protein [K03655; EC 5.6.2.4]
  AXW84_16745: DNA polymerase III subunit alpha [K02337; EC 2.7.7.7]
  AXW84_10930: DNA polymerase III subunit beta [K02338; EC 2.7.7.7]
  AXW84_03505: DNA polymerase III subunit gamma/tau [K02343; EC 2.7.7.7]
  AXW84_09420: DNA polymerase III subunit delta [K02340; EC 2.7.7.7]
  AXW84_17110: DNA polymerase III subunit delta [K02341; EC 2.7.7.7]
  AXW84_08940: DNA polymerase III subunit epsilon [K02342; EC 2.7.7.7]
  AXW84_15950: primosomal protein N' [K04066; EC 5.6.2.4]
